Organism: Ezakiella coagulans. Proteins placed by automatic annotation (unreviewed entries).

Sub-pathway: UDP from UMP (UMPK route)
Step 1 of 1: UMP kinase (EC 2.7.4.22). Genes: pyrH (C7381_104184, A0A2U1E409)
  UMP + ATP = UDP + ADP [RHEA:24400]

Pathway: CTP biosynthesis via de novo pathway (pyrimidine metabolism) in Ezakiella coagulans.
